Pathway: Glycerophospholipid metabolism - Agaricus bisporus var. burnettii JB137-S8
KEGG pathway abp00564
Organism: Agaricus bisporus var. burnettii JB137-S8 (Eukaryotes > Fungi > Basidiomycetes > Agaricomycetes)
Derived from the reference map by orthology, which does not show that the pathway is active here.
Class: Metabolism > Lipid metabolism

Phosphatidylcholine (PC) biosynthesis, PE => PC (module M00091, complete in this genome):
Step 1: Phosphatidylethanolamine => Phosphatidyl-N-methylethanolamine. S-Adenosyl-L-methionine + Phosphatidylethanolamine <=> S-Adenosyl-L-homocysteine + Phosphatidyl-N-methylethanolamine (R02056, EC 2.1.1.17). Catalysed by phosphatidylethanolamine/phosphatidyl-N-methylethanolamine N-methyltransferase: AGABI1DRAFT_76829 (AGABI1DRAFT76829); phosphatidylethanolamine N-methyltransferase: AGABI1DRAFT_109452 (AGABI1DRAFT109452).
Step 2: Phosphatidyl-N-methylethanolamine => Phosphatidyl-N-dimethylethanolamine. S-Adenosyl-L-methionine + Phosphatidyl-N-methylethanolamine <=> S-Adenosyl-L-homocysteine + Phosphatidyl-N-dimethylethanolamine (R03424, EC 2.1.1.71). Catalysed by phosphatidylethanolamine/phosphatidyl-N-methylethanolamine N-methyltransferase: AGABI1DRAFT_76829.
Step 3: Phosphatidyl-N-dimethylethanolamine => Phosphatidylcholine. S-Adenosyl-L-methionine + Phosphatidyl-N-dimethylethanolamine <=> S-Adenosyl-L-homocysteine + Phosphatidylcholine (R01320, EC 2.1.1.71). Catalysed by phosphatidylethanolamine/phosphatidyl-N-methylethanolamine N-methyltransferase: AGABI1DRAFT_76829.

Phosphatidylethanolamine (PE) biosynthesis, PA => PS => PE (module M00093, complete in this genome):
Step 1: Phosphatidate => CDP-diacylglycerol. CTP + Phosphatidate <=> Diphosphate + CDP-diacylglycerol (R01799, EC 2.7.7.41). Catalysed by phosphatidate cytidylyltransferase: AGABI1DRAFT_38024 (AGABI1DRAFT38024).
Step 2: CDP-diacylglycerol => Phosphatidylserine. CDP-diacylglycerol + L-Serine <=> CMP + Phosphatidylserine (R01800, EC 2.7.8.8). Catalysed by CDP-diacylglycerol---serine O-phosphatidyltransferase: AGABI1DRAFT_111326 (AGABI1DRAFT111326).
Step 3: Phosphatidylserine => Phosphatidylethanolamine. Phosphatidylserine <=> Phosphatidylethanolamine + CO2 (R02055, EC 4.1.1.65). Catalysed by phosphatidylserine decarboxylase: AGABI1DRAFT_108406 (AGABI1DRAFT108406), AGABI1DRAFT_60222 (AGABI1DRAFT60222).

Phosphatidylcholine (PC) biosynthesis, choline => PC (module M00090, partly present):
Step 1: Choline => Choline phosphate. ATP + Choline <=> ADP + Choline phosphate (R01021, EC 2.7.1.32). Catalysed by choline kinase: AGABI1DRAFT_66086 (AGABI1DRAFT66086).
Step 2: Choline phosphate => CDP-choline. CTP + Choline phosphate <=> Diphosphate + CDP-choline (R01890, EC 2.7.7.15). Catalysed by choline-phosphate cytidylyltransferase: AGABI1DRAFT_64565 (AGABI1DRAFT64565).
Step 3: CDP-choline => Phosphatidylcholine. Reaction R01321. No gene is listed for this step.

Further reactions:
CDP-ethanolamine => Phosphatidylethanolamine. CDP-ethanolamine + 1,2-Diacyl-sn-glycerol <=> CMP + Phosphatidylethanolamine (R02057, EC 2.7.8.1). Catalysed by ethanolaminephosphotransferase: AGABI1DRAFT_32259 (AGABI1DRAFT32259).
Acetylcholine => Choline. Acetylcholine + H2O <=> Choline + Acetate (R01026, EC 3.1.1.7). Catalysed by acetylcholinesterase: AGABI1DRAFT_31604 (AGABI1DRAFT31604), AGABI1DRAFT_42497 (AGABI1DRAFT42497).
Phosphatidylcholine => Phosphatidate. Phosphatidylcholine + H2O <=> Phosphatidate + Choline (R01310, EC 3.1.4.4). Catalysed by phospholipase D1/2: AGABI1DRAFT_132820 (AGABI1DRAFT132820), AGABI1DRAFT_58967 (AGABI1DRAFT58967).
Phosphatidate => 1,2-Diacyl-sn-glycerol. Phosphatidate + H2O <=> 1,2-Diacyl-sn-glycerol + Orthophosphate (R02239, EC 3.1.3.4). Catalysed by phosphatidate phosphatase LPIN: AGABI1DRAFT_127573 (AGABI1DRAFT127573); diacylglycerol diphosphate phosphatase / phosphatidate phosphatase: AGABI1DRAFT_53693 (AGABI1DRAFT53693), AGABI1DRAFT_70146 (AGABI1DRAFT70146).
1,2-Diacyl-sn-glycerol => Phosphatidate. CTP + 1,2-Diacyl-sn-glycerol <=> CDP + Phosphatidate (R09944, EC 2.7.1.174). Catalysed by diacylglycerol kinase (CTP): AGABI1DRAFT_116813 (AGABI1DRAFT116813).
1-Acyl-sn-glycero-3-phosphocholine => Phosphatidylcholine. Acyl-CoA + 1-Acyl-sn-glycero-3-phosphocholine <=> CoA + Phosphatidylcholine (R01318, EC 2.3.1.23). Catalysed by lysophospholipid acyltransferase: AGABI1DRAFT_112247 (AGABI1DRAFT112247).
1-Acyl-sn-glycero-3-phosphocholine => sn-Glycero-3-phosphocholine. 1-Acyl-sn-glycero-3-phosphocholine + H2O <=> sn-Glycero-3-phosphocholine + Fatty acid (R02746, EC 3.1.1.5). Catalysed by lysophospholipase I: AGABI1DRAFT_113186 (AGABI1DRAFT113186); lysophospholipid hydrolase: AGABI1DRAFT_33142 (AGABI1DRAFT33142).
1-Acyl-sn-glycerol 3-phosphate => Phosphatidate. Phosphatidate + CoA <=> 1-Acyl-sn-glycerol 3-phosphate + Acyl-CoA (R02241, EC 2.3.1.51). Catalysed by lysophosphatidate acyltransferase: AGABI1DRAFT_39220 (AGABI1DRAFT39220); lysophospholipid acyltransferase: AGABI1DRAFT_112247.
sn-Glycerol 3-phosphate <=> Glycerone phosphate. sn-Glycerol 3-phosphate + FAD <=> Glycerone phosphate + FADH2 (R00848, EC 1.1.5.3). Catalysed by glycerol-3-phosphate dehydrogenase: AGABI1DRAFT_75708 (AGABI1DRAFT75708).
sn-Glycerol 3-phosphate => 1-Acyl-sn-glycerol 3-phosphate. sn-Glycerol 3-phosphate + Acyl-CoA <=> 1-Acyl-sn-glycerol 3-phosphate + CoA (R00851, EC 2.3.1.15). Catalysed by glycerol-3-phosphate O-acyltransferase / dihydroxyacetone phosphate acyltransferase: AGABI1DRAFT_112637 (AGABI1DRAFT112637), AGABI1DRAFT_126773 (AGABI1DRAFT126773), AGABI1DRAFT_34488 (AGABI1DRAFT34488), AGABI1DRAFT_61355 (AGABI1DRAFT61355).
2-Acyl-sn-glycero-3-phosphocholine => sn-Glycero-3-phosphocholine. 2-Acyl-sn-glycero-3-phosphocholine + H2O <=> sn-Glycero-3-phosphocholine + Fatty acid (R02747, EC 3.1.1.5). Catalysed by lysophospholipid hydrolase: AGABI1DRAFT_33142.
Phosphatidylethanolamine => Phosphatidate. Phosphatidylethanolamine + H2O <=> Ethanolamine + Phosphatidate (R02051, EC 3.1.4.4). Catalysed by phospholipase D1/2: AGABI1DRAFT_132820, AGABI1DRAFT_58967.
1-Acyl-sn-glycero-3-phosphoethanolamine => sn-Glycero-3-phosphoethanolamine. 1-Acyl-sn-glycero-3-phosphoethanolamine + H2O <=> Fatty acid + sn-Glycero-3-phosphoethanolamine (R03416, EC 3.1.1.5). Catalysed by lysophospholipase I: AGABI1DRAFT_113186; lysophospholipid hydrolase: AGABI1DRAFT_33142.
1-Acyl-sn-glycero-3-phosphoethanolamine => Phosphatidylethanolamine. Phosphatidylethanolamine + CoA <=> 1-Acyl-sn-glycero-3-phosphoethanolamine + Acyl-CoA (R04480, EC 2.3.1.23). Catalysed by lysophospholipid acyltransferase: AGABI1DRAFT_112247.
2-Acyl-sn-glycero-3-phosphoethanolamine => sn-Glycero-3-phosphoethanolamine. 2-Acyl-sn-glycero-3-phosphoethanolamine + H2O <=> Fatty acid + sn-Glycero-3-phosphoethanolamine (R03417, EC 3.1.1.5). Catalysed by lysophospholipid hydrolase: AGABI1DRAFT_33142.
Phosphatidylethanolamine => Phosphatidylserine. Phosphatidylethanolamine + L-Serine <=> Phosphatidylserine + Ethanolamine (R07376, EC 2.7.8.29). Catalysed by phosphatidylserine synthase 2: AGABI1DRAFT_74777 (AGABI1DRAFT74777).
CDP-diacylglycerol => Phosphatidylglycerophosphate. CDP-diacylglycerol + sn-Glycerol 3-phosphate <=> CMP + Phosphatidylglycerophosphate (R01801, EC 2.7.8.5). Catalysed by CDP-diacylglycerol---glycerol-3-phosphate 3-phosphatidyltransferase: AGABI1DRAFT_121299 (AGABI1DRAFT121299).
Phosphatidylglycerophosphate => Phosphatidylglycerol. Phosphatidylglycerophosphate + H2O <=> Phosphatidylglycerol + Orthophosphate (R02029, EC 3.1.3.27). Catalysed by phosphatidylglycerophosphatase: AGABI1DRAFT_72020 (AGABI1DRAFT72020).
Phosphatidylglycerol => 1,2-Diacyl-sn-glycerol + 1,2-Diacyl-sn-glycerol. Phosphatidylglycerol + H2O <=> 1,2-Diacyl-sn-glycerol + sn-Glycerol 3-phosphate (R02027, EC 3.1.4.-). Catalysed by phosphatidylglycerol phospholipase C: AGABI1DRAFT_127527 (AGABI1DRAFT127527), AGABI1DRAFT_72495 (AGABI1DRAFT72495).
CDP-diacylglycerol + Phosphatidylglycerol => Cardiolipin. Phosphatidylglycerol + CDP-diacylglycerol <=> Cardiolipin + CMP (R02030, EC 2.7.8.41). Catalysed by cardiolipin synthase (CMP-forming): AGABI1DRAFT_114250 (AGABI1DRAFT114250).
Cardiolipin => Monolysocardiolipin. Cardiolipin + H2O <=> Monolysocardiolipin + Fatty acid (R09038, EC 3.1.1.-). Catalysed by cardiolipin-specific phospholipase: AGABI1DRAFT_120484 (AGABI1DRAFT120484).
Monolysocardiolipin => Cardiolipin. Acyl-CoA + Monolysocardiolipin <=> CoA + Cardiolipin (R09037, EC 2.3.1.-). Catalysed by monolysocardiolipin acyltransferase: AGABI1DRAFT_91626 (AGABI1DRAFT91626).
CDP-diacylglycerol => 1-Phosphatidyl-D-myo-inositol. CDP-diacylglycerol + myo-Inositol <=> CMP + 1-Phosphatidyl-D-myo-inositol (R01802, EC 2.7.8.11). Catalysed by CDP-diacylglycerol--inositol 3-phosphatidyltransferase: AGABI1DRAFT_111328 (AGABI1DRAFT111328).
1-Acylglycerophosphoinositol => 1-Phosphatidyl-D-myo-inositol. Acyl-CoA + 1-Acylglycerophosphoinositol <=> CoA + 1-Phosphatidyl-D-myo-inositol (R09034, EC 2.3.1.-). Catalysed by lysophospholipid acyltransferase: AGABI1DRAFT_112247.
1-Acyl-sn-glycero-3-phosphoserine => Phosphatidylserine. Acyl-CoA + 1-Acyl-sn-glycero-3-phosphoserine <=> CoA + Phosphatidylserine (R09035, EC 2.3.1.-). Catalysed by lysophospholipid acyltransferase: AGABI1DRAFT_112247.
1-Acyl-sn-glycero-3-phosphoglycerol => Phosphatidylglycerol. Acyl-CoA + 1-Acyl-sn-glycero-3-phosphoglycerol <=> CoA + Phosphatidylglycerol (R09036, EC 2.3.1.-). Catalysed by lysophospholipid acyltransferase: AGABI1DRAFT_112247.

Other genes on the map:
AGABI1DRAFT_37284 (AGABI1DRAFT37284): hypothetical protein [K13333; EC 3.1.1.5]

Modules complete in this genome:
Phosphatidylcholine (PC) biosynthesis, PE => PC (M00091)
Phosphatidylethanolamine (PE) biosynthesis, PA => PS => PE (M00093)
